Hydrogen sulfide biosynthesis in Aureimonas phyllosphaerae

Class: Sulfur metabolism. Proteins placed by automatic annotation (unreviewed entries).

Sub-pathway: sulfite from sulfate
Step 1 of 3: sulfate adenylyltransferase (EC 2.7.7.4). Genes: cysD (GGR05_003717, A0A7W6BWC3), cysD (GGR05_002239, A0A7W6FUD0)
  sulfate + ATP + H(+) = adenosine 5'-phosphosulfate + diphosphate [RHEA:18133]
Step 1 of 3: sulfate adenylyltransferase (EC 2.7.7.4); adenylyl-sulfate kinase (EC 2.7.1.25). Genes: cysC (GGR05_003716, A0A7W6BT61), cysN (GGR05_002240, A0A7W6FUT6)
  sulfate + ATP + H(+) = adenosine 5'-phosphosulfate + diphosphate [RHEA:18133]
  adenosine 5'-phosphosulfate + ATP = 3'-phosphoadenylyl sulfate + ADP + H(+) [RHEA:24152]
Step 2 of 3: adenylyl-sulfate kinase (EC 2.7.1.25). Genes: cysC (GGR05_002638, A0A7W6BQZ6)
  adenosine 5'-phosphosulfate + ATP = 3'-phosphoadenylyl sulfate + ADP + H(+) [RHEA:24152]
